Organism: Amborella trichopoda
Source: MapMan bin assignment (PLAZA 5.0)

Genes assigned to this bin (2):
- ATR1127G086
- ATR0219G016

MapMan bin: Cell cycle organisation > cell cycle control > regulation > MuvB/DREAM regulatory complexes > E2F-DP dimer > component DPa/b
Identifier: 13.1.2.1.4.2
Parent bin: Cell cycle organisation > cell cycle control > regulation > MuvB/DREAM regulatory complexes > E2F-DP dimer
